EMBL GEMs Kocuria kristinae NBRC 15354: 4 hydroxyphenylacetate catabolism
Organism: Kocuria kristinae NBRC 15354
8 reactions and 5 genes.
The model file names no subsystems; reactions are grouped by the subsystem or pathway that their identifiers have in BiGG, VMH, KEGG or MetaCyc, so a group may be only a fragment of its pathway.

- Flavin adenine dinucleotide reduced + O2 + 4-Hydroxyphenylacetate → Flavin adenine dinucleotide oxidized + H2O + 3-4-Dihydroxyphenylacetate in the cytosol. 4 hydroxyphenylacetate 3 monooxygenase FADH2 (EC 1.14.14.9), encoded by WP_061225832.1.
- O2 + 3-4-Dihydroxyphenylacetate → H+ + 2-Hydroxy-5-carboxymethylmuconate-Semialdehyde in the cytosol. 3 4 dihydroxyphenylacetate 2 3 dioxygenase (EC 1.13.11.15), no gene assigned.
- H2O + Nicotinamide adenine dinucleotide + 2-Hydroxy-5-carboxymethylmuconate-Semialdehyde → 2 H+ + Nicotinamide adenine dinucleotide - reduced + 5-Carboxymethyl-2-hydroxymuconate in the cytosol. 4 carboxy 2 hydroxymuconate 6 semialdehyde dehydrogenase (EC 1.2.1.60), encoded by WP_061225846.1.
- 5-Carboxymethyl-2-hydroxymuconate → 5-Carboxy-2-oxohept-3-enedioate in the cytosol. 5 carboxymethyl 2 hydroxymuconate delta isomerase (EC 5.3.3.10), no gene assigned.
- H+ + 5-Carboxy-2-oxohept-3-enedioate → CO2 + 2-Hydroxyhepta-2-4-dienedioate in the cytosol. 5 carboxy 2 oxohept 3 enedioate decarboxylation, encoded by WP_099049728.1.
- H2O + 2-Hydroxyhepta-2-4-dienedioate → 4-Hydroxy-2-ketopimelate in the cytosol. 2hh24dd hydratase, encoded by I6G21_RS04680 [WP_061225844_1].
- 4-Hydroxy-2-ketopimelate → Pyruvate + Succinic semialdehyde in the cytosol. 4h2kpi Lyase (EC 4.1.2.52), encoded by I6G21_RS04685 [WP_081101678_1].
- H+ + Nicotinamide adenine dinucleotide - reduced + O2 + 4-Hydroxyphenylacetate → H2O + Nicotinamide adenine dinucleotide + 3-4-Dihydroxyphenylacetate in the cytosol. 4 hydroxyphenylacetate 3 monooxygenase nadh (EC 1.14.14.9), encoded by WP_061225832.1.

Genes: I6G21_RS04680, I6G21_RS04685, WP_061225832.1, WP_061225846.1, WP_099049728.1